MapMan bin: Multi-process regulation > phosphatidylinositol and inositol phosphate system > biosynthesis
Species: Coffea canephora
Database: MapMan bin assignment (PLAZA 5.0)
Identifier: 27.5.1
Parent bin: Multi-process regulation > phosphatidylinositol and inositol phosphate system
Child terms with annotated genes: Multi-process regulation > phosphatidylinositol and inositol phosphate system > biosynthesis > phosphatidylinositol synthase (PIS) (1); Multi-process regulation > phosphatidylinositol and inositol phosphate system > biosynthesis > lyso-phosphatidylinositol acyltransferase (LPIAT) (1); Multi-process regulation > phosphatidylinositol and inositol phosphate system > biosynthesis > myo-inositol-1-phosphate synthase (MIPS) (1); Multi-process regulation > phosphatidylinositol and inositol phosphate system > biosynthesis > phosphatidylinositol kinase activities (20); Multi-process regulation > phosphatidylinositol and inositol phosphate system > biosynthesis > inositol phosphate kinase activities (9)

Multi-process regulation > phosphatidylinositol and inositol phosphate system > biosynthesis > phosphatidylinositol synthase (PIS) (1):
- Cc09_g07710

Multi-process regulation > phosphatidylinositol and inositol phosphate system > biosynthesis > lyso-phosphatidylinositol acyltransferase (LPIAT) (1):
- Cc02_g34140

Multi-process regulation > phosphatidylinositol and inositol phosphate system > biosynthesis > myo-inositol-1-phosphate synthase (MIPS) (1):
Cc07_g15530

Multi-process regulation > phosphatidylinositol and inositol phosphate system > biosynthesis > phosphatidylinositol kinase activities (20):
Cc00_g09700 Cc02_g01610 Cc02_g17780 Cc02_g22520 Cc02_g29640 Cc02_g39410 Cc04_g00770 Cc04_g08180 Cc06_g04570 Cc06_g12770 Cc06_g19170 Cc06_g20760 Cc07_g18300 Cc08_g16190 Cc10_g10500 Cc11_g07260 Cc11_g07270 Cc11_g08790 Cc11_g11480 Cc11_g15270

Multi-process regulation > phosphatidylinositol and inositol phosphate system > biosynthesis > inositol phosphate kinase activities (9):
Cc00_g02970, Cc02_g00180, Cc02_g20150, Cc03_g15960, Cc04_g05610, Cc07_g02940, Cc08_g03090, Cc10_g02550, Cc10_g07940
